UMP biosynthesis via de novo pathway in Sakesphorus luctuosus

Class: Pyrimidine metabolism. Proteins placed by automatic annotation (unreviewed entries).

Sub-pathway: orotate from (S)-dihydroorotate (quinone route)
Step 1 of 1: dihydroorotate dehydrogenase (quinone) (EC 1.3.5.2). Genes: Dhodh (SAKLUC_R03709, A0A7K8Z2F5)
  (S)-dihydroorotate + a quinone = orotate + a quinol [RHEA:30187]

Sub-pathway: UMP from orotate
Step 2 of 2: orotidine-5'-phosphate decarboxylase (EC 4.1.1.23); orotate phosphoribosyltransferase (EC 2.4.2.10). Genes: Umps (SAKLUC_R04024, A0A7K8Z7S8)
  orotidine 5'-phosphate + H(+) = UMP + CO2 [RHEA:11596]
  orotidine 5'-phosphate + diphosphate = orotate + 5-phospho-alpha-D-ribose 1-diphosphate [RHEA:10380]
